Ubiquinone and other terpenoid-quinone biosynthesis in Halobacterium sp. DL1
Subsystem of KBase model GCF_000230955.2, a genome-scale metabolic model of Halobacterium sp. DL1. It holds 14 reactions and 11 genes.
The model file names no subsystems; reactions are grouped by the subsystem or pathway that their identifiers have in BiGG, VMH, KEGG or MetaCyc, so a group may be only a fragment of its pathway.

- 2-Oxoglutarate + L-Tyrosine ⇌ L-Glutamate + p-hydroxyphenylpyruvate in the cytosol. L-Tyrosine:2-oxoglutarate aminotransferase (EC 2.6.1.1, 2.6.1.5, 2.6.1.57), encoded by (HALDL1_RS00045 and HALDL1_RS05575 and HALDL1_RS04905 and HALDL1_RS04245 and HALDL1_RS11870) or HALDL1_RS05575 or hisC.
- Chorismate ⇌ Isochorismate in the cytosol. Chorismate hydroxymutase (EC 5.4.4.2, 5.4.99.6), encoded by HALDL1_RS09040 or HALDL1_RS09040.
- 2-Oxoglutarate + H+ + Isochorismate → CO2 + 2-Succinyl-5-enolpyruvyl-6-hydroxy-3-cyclohexene-1-carboxylate in the cytosol. 2-succinyl-5-enolpyruvyl-6-hydroxy-3-cyclohexene-1-carboxylate synthase (EC 2.2.1.9), encoded by menD.
- 2-Succinyl-5-enolpyruvyl-6-hydroxy-3-cyclohexene-1-carboxylate → Pyruvate + SHCHC in the cytosol. 2-succinyl-6-hydroxy-2,4-cyclohexadiene-1-carboxylate synthase (EC 4.2.99.20), no gene assigned.
- SHCHC → H2O + Succinylbenzoate in the cytosol. (1R,6R)-6-hydroxy-2-succinylcyclohexa-2,4-diene-1-carboxylate hydrolyase (2-succinylbenzoate-forming) (EC 4.2.1.113), encoded by HALDL1_RS09080.
- ATP + CoA + Succinylbenzoate → PPi + AMP + H+ + Succinylbenzoyl-CoA in the cytosol. O-Succinylbenzoate:CoA ligase (AMP-forming) (EC 6.2.1.26), encoded by menE.
- Succinylbenzoyl-CoA → CoA + 1-4-Dihydroxy-2-naphthoate in the cytosol. O-Succinylbenzoyl-CoA 1,4-dihydroxy-2-naphthoate-lyase (EC 4.1.3.36), encoded by HALDL1_RS09055.
- H+ + Succinylbenzoyl-CoA → H2O + 1,4-Dihydroxy-2-naphthoyl-CoA in the cytosol. 4-(2-carboxyphenyl)-4-oxobutanoyl-CoA dehydratase (cyclizing) (EC 4.1.3.36), encoded by HALDL1_RS09055.
- 4-Hydroxybenzoate + Farnesylfarnesylgeraniol → PPi + H+ + 3-Octaprenyl-4-hydroxybenzoate in the cytosol. all-trans-octaprenyl-diphosphate:4-hydroxybenzoate 3-octaprenyltransferase (EC 2.5.1.-, 2.5.1.39), no gene assigned.
- H+ + 3-Octaprenyl-4-hydroxybenzoate → CO2 + 2-Octaprenylphenol in the cytosol. 3-octaprenyl-4-hydroxybenzoate carboxy-lyase (EC 4.1.1.-), no gene assigned.
- S-Adenosyl-L-methionine + 2-Octaprenyl-6-methoxy-1,4-benzoquinone → S-Adenosyl-homocysteine + H+ + 2-Octaprenyl-3-methyl-6-methoxy-1,4-benzoquinone in the cytosol. rxn03397_c0 (EC 2.1.1.201), no gene assigned.
- NADPH + O2 + H+ + 2-Octaprenyl-3-methyl-6-methoxy-1,4-benzoquinone → H2O + NADP + 2-Octaprenyl-3-methyl-5-hydroxy-6-methoxy-1,4-benzoquinone in the cytosol. 2-Octaprenyl-3-methyl-6-methoxy-1,4-benzoquinone ,NADPH2:oxygen oxidoreductase (EC 1.14.13.-), no gene assigned.
- S-Adenosyl-L-methionine + 2-Octaprenyl-3-methyl-5-hydroxy-6-methoxy-1,4-benzoquinone → S-Adenosyl-homocysteine + H+ + Ubiquinone-8 in the cytosol. 3-demethylubiquinone-9 3-o-methyltransferase (EC 2.1.1.64), no gene assigned.
- S-Adenosyl-L-methionine + 2-Octaprenyl-6-hydroxyphenol → S-Adenosyl-homocysteine + H+ + 2-Octaprenyl-6-methoxyphenol in the cytosol. S-adenosyl-L-methionine:3-(all-trans-octaprenyl)benzene-1,2-diol 2-O-methyltransferase (EC 2.1.1.222), no gene assigned.